Pathway: Sesquiterpenoid and triterpenoid biosynthesis - Methylobacterium sp. 4-46
KEGG pathway met00909
Organism: Methylobacterium sp. 4-46 (Prokaryotes > Bacteria > Alphaproteobacteria > Methylobacterium)
Derived from the reference map by orthology, which does not show that the pathway is active here.
Class: Metabolism > Metabolism of terpenoids and polyketides

Sesquiterpenoids (C15 terpenoids) are a group of terpenoids consisting of three isoprene units. They are derive from farnesyl diphosphate (FPP) and can be cyclized to produce various skeletal structures. Sesquiterpenoid biosynthesis begins with the loss of diphosphate from FPP under the action of sesquiterpene synthesis enzymes, generating an allylic cation that is highly susceptible to intramolecular attacks. Cyclization of the farnesyl cation may take place onto either of the remaining double bonds with the result that 6-, 10-, or 11-membered rings may be formed. Many sesquiterpenoids have been isolated from plants, fungi, marine organisms, and Streptomyces species. This map shows a few examples of acyclic and cyclic sesquiterpenoids.

Reactions
* Squalene <=> Diploptene (R07322, EC 5.4.99.17). Catalysed by squalene-hopene/tetraprenyl-beta-curcumene cyclase: M446_6347.
* Squalene => Diplopterol. Squalene + H2O <=> Diplopterol (R07323, EC 4.2.1.129). Catalysed by squalene-hopene/tetraprenyl-beta-curcumene cyclase: M446_6347.
